# Alanine, aspartate and glutamate metabolism - Sagittula sp. MA-2
KEGG pathway sagz00250
Organism: Sagittula sp. MA-2 (Prokaryotes > Bacteria > Alphaproteobacteria > Sagittula)
Projected from a reference pathway through KEGG orthologs, so not all of it need apply to this organism.
Class: Metabolism > Amino acid metabolism

[GABA (gamma-Aminobutyrate) shunt (module M00027, partly present)]
(1) L-Glutamate => 4-Aminobutanoate. Reaction R00261. No gene is listed for this step.
(2) 4-Aminobutanoate <=> Succinate semialdehyde. 4-Aminobutanoate + 2-Oxoglutarate <=> Succinate semialdehyde + L-Glutamate (R01648, EC 2.6.1.19). Catalysed by 4-aminobutyrate aminotransferase / (S)-3-amino-2-methylpropionate transaminase / 5-aminovalerate transaminase: gabT (QNI11_00040).
(3) Succinate semialdehyde => Succinate. Succinate semialdehyde + NAD+ + H2O <=> Succinate + NADH + H+ (R00713, EC 1.2.1.16). Catalysed by succinate-semialdehyde dehydrogenase / glutarate-semialdehyde dehydrogenase: QNI11_06335, QNI11_22155. Alternatively: Succinate semialdehyde + NADP+ + H2O <=> Succinate + NADPH + H+ (R00714, EC 1.2.1.16, 1.2.1.79). Catalysed by succinate-semialdehyde dehydrogenase / glutarate-semialdehyde dehydrogenase: QNI11_06335, QNI11_22155.

[Further reactions]
- L-Glutamate <=> Ammonia + 2-Oxoglutarate. L-Glutamate + NAD+ + H2O <=> 2-Oxoglutarate + Ammonia + NADH + H+ (R00243, EC 1.4.1.3). Catalysed by glutamate dehydrogenase (NAD(P)+): QNI11_04975.
- L-Glutamate <=> Ammonia + 2-Oxoglutarate. L-Glutamate + NADP+ + H2O <=> 2-Oxoglutarate + Ammonia + NADPH + H+ (R00248, EC 1.4.1.13, 1.4.1.3). Catalysed by glutamate dehydrogenase (NAD(P)+): QNI11_04975; glutamate synthase (NADPH) large chain: gltB (QNI11_02170); glutamate synthase (NADPH) small chain: QNI11_02155.
- L-Glutamine + 2-Oxoglutarate => L-Glutamate. 2 L-Glutamate + NADP+ <=> L-Glutamine + 2-Oxoglutarate + NADPH + H+ (R00114, EC 1.4.1.13). Catalysed by glutamate synthase (NADPH) large chain: gltB; glutamate synthase (NADPH) small chain: QNI11_02155.
- L-Glutamate => L-Glutamine. ATP + L-Glutamate + Ammonia <=> ADP + Orthophosphate + L-Glutamine (R00253, EC 6.3.1.2). Catalysed by glutamine synthetase: QNI11_05535, glnA (QNI11_07675), QNI11_14870, QNI11_14880, QNI11_15140.
- L-Glutamine => Ammonia + L-Glutamate. L-Glutamine + H2O <=> L-Glutamate + Ammonia (R00256, EC 3.5.1.2, 6.3.5.5). Catalysed by glutaminase: QNI11_02100; carbamoyl-phosphate synthase large subunit: carB (QNI11_20185); carbamoyl-phosphate synthase small subunit: carA (QNI11_07610); phosphoribosylformylglycinamidine synthase subunit PurQ / glutaminase: purQ (QNI11_09380).
- L-Glutamine => Carbamoyl phosphate. 2 ATP + L-Glutamine + HCO3- + H2O <=> 2 ADP + Orthophosphate + L-Glutamate + Carbamoyl phosphate (R00575, EC 6.3.5.5). Catalysed by carbamoyl-phosphate synthase large subunit: carB; carbamoyl-phosphate synthase small subunit: carA.
- L-Glutamine => D-Glucosamine 6-phosphate. L-Glutamine + D-Fructose 6-phosphate <=> L-Glutamate + D-Glucosamine 6-phosphate (R00768, EC 2.6.1.16). Catalysed by glutamine---fructose-6-phosphate transaminase (isomerizing): glmS (QNI11_12775), QNI11_23120.
- L-Glutamine => 5-Phosphoribosylamine. 5-Phosphoribosylamine + Diphosphate + L-Glutamate <=> L-Glutamine + 5-Phospho-alpha-D-ribose 1-diphosphate + H2O (R01072, EC 2.4.2.14). Catalysed by amidophosphoribosyltransferase: purF (QNI11_08195).
- (S)-1-Pyrroline-5-carboxylate <=> L-Glutamate. (S)-1-Pyrroline-5-carboxylate + NAD+ + 2 H2O <=> L-Glutamate + NADH + H+ (R00707, EC 1.2.1.88). Catalysed by RHH-type transcriptional regulator, proline utilization regulon repressor / proline dehydrogenase / delta 1-pyrroline-5-carboxylate dehydrogenase: putA (QNI11_01455).
- (S)-1-Pyrroline-5-carboxylate <=> L-Glutamate. (S)-1-Pyrroline-5-carboxylate + NADP+ + 2 H2O <=> L-Glutamate + NADPH + H+ (R00708, EC 1.2.1.88). Catalysed by RHH-type transcriptional regulator, proline utilization regulon repressor / proline dehydrogenase / delta 1-pyrroline-5-carboxylate dehydrogenase: putA.
- Pyruvate => L-Alanine. L-Alanine + NAD+ + H2O <=> Pyruvate + Ammonia + NADH + H+ (R00396, EC 1.4.1.1). Catalysed by alanine dehydrogenase: ald (QNI11_04795).
- L-Alanine => Pyruvate. L-Alanine + Glyoxylate <=> Pyruvate + Glycine (R00369, EC 2.6.1.44). Catalysed by alanine-glyoxylate transaminase / serine-glyoxylate transaminase / serine-pyruvate transaminase: QNI11_15860, QNI11_16170.
- L-Aspartate <=> Oxaloacetate. L-Aspartate + 2-Oxoglutarate <=> Oxaloacetate + L-Glutamate (R00355, EC 2.6.1.1). Catalysed by aspartate aminotransferase: QNI11_01415, QNI11_24205; aspartate aminotransferase: QNI11_02085.
- L-Asparagine => L-Aspartate. L-Asparagine + H2O <=> L-Aspartate + Ammonia (R00485, EC 3.5.1.1). Catalysed by L-asparaginase / beta-aspartyl-peptidase: QNI11_27315.
- L-Aspartate <=> D-Aspartate (R00491, EC 5.1.1.13). Catalysed by aspartate racemase: QNI11_14580, QNI11_17085.
- L-Aspartate => N6-(1,2-Dicarboxyethyl)-AMP. GTP + IMP + L-Aspartate <=> GDP + Orthophosphate + N6-(1,2-Dicarboxyethyl)-AMP (R01135, EC 6.3.4.4). Catalysed by adenylosuccinate synthase: QNI11_14795.
- N6-(1,2-Dicarboxyethyl)-AMP => Fumarate. N6-(1,2-Dicarboxyethyl)-AMP <=> Fumarate + AMP (R01083, EC 4.3.2.2). Catalysed by adenylosuccinate lyase: purB (QNI11_12940).
- L-Aspartate => N-Carbamoyl-L-aspartate. Carbamoyl phosphate + L-Aspartate <=> Orthophosphate + N-Carbamoyl-L-aspartate (R01397, EC 2.1.3.2). Catalysed by aspartate carbamoyltransferase catalytic subunit: QNI11_18530.
- L-Aspartate => N-(L-Arginino)succinate. ATP + L-Citrulline + L-Aspartate <=> AMP + Diphosphate + N-(L-Arginino)succinate (R01954, EC 6.3.4.5). Catalysed by argininosuccinate synthase: QNI11_21280.
- N-(L-Arginino)succinate => Fumarate. N-(L-Arginino)succinate <=> Fumarate + L-Arginine (R01086, EC 4.3.2.1). Catalysed by argininosuccinate lyase: argH (QNI11_20960).
